Metabolism of xenobiotics by cytochrome P450 in Mycolicibacterium senegalense
Subsystem of 451644.16 (emmamglass/ProbioticsAndWomensHealth), a genome-scale metabolic model of Mycolicibacterium senegalense. It holds 30 reactions and 34 genes.
The model file names no subsystems; reactions are grouped by the subsystem or pathway that their identifiers have in BiGG, VMH, KEGG or MetaCyc, so a group may be only a fragment of its pathway.
Gene identifiers with a prefix, such as mft:XA26_33660, appear to be sequence matches in KEGG and can belong to other species.

reaction | equation | compartment | EC | gene rule | PMID
Trichloroethanol:NAD+ oxidoreductase | Chloral hydrate + NADH + H+ <=> Trichloroethanol + H2O + NAD | cytosol | 1.1.1.1 | mft:XA26_33660 or bts:Btus_1061 or msm:MSMEG_2048 or myv:G155_05085 or bxe:Bxe_B2518 or hya:HY04AAS1_1631 or reh:H16_B0517 or msm:MSMEG_6616 or mfj:MFLOJ_58300 or rav:AAT18_15885 or bxe:Bxe_B2357 or reh:H16_B1699 or alo:CRK58325 or efl:EF62_0496 or msm:MSMEG_0127 or mrh:MycrhN_5192 or myv:G155_00805 or msm:MSMEG_1138 or rrz:CS378_05535 or mft:XA26_38970 or ppq:PPSQR21_025320 or msm:MSMEG_3464 or mphl:MPHLCCUG_04232 or nah:F5544_23755 or lbj:LBJ_2359 or mdx:BTO20_12475 or halr:EFA46_010005 | -
glutathione-S-transferase | 2,3-Epoxyaflatoxin B1 + GSH <=> Aflatoxin B1exo-8,9-epoxide-GSH | cytosol | 2.5.1.18 | app:CAP2UW1_3233 or ccup:BKK81_23820 or abs:AZOBR_p1130155 or bbt:BBta_6889 or syx:SynWH7803_1528 | -
1,1-Dichloroethylene-Epoxide:Glutathione S-(Chloroepoxyethyl)Transferase [2-(S-Glutathionyl)Acetyl-Chloride-Forming] | 2,2-Dichlorooxirane + GSH <=> 2-(S-Glutathionyl)acetyl chloride + H+ + Cl- | cytosol | 2.5.1.18 | app:CAP2UW1_3233 or ccup:BKK81_23820 or abs:AZOBR_p1130155 or bbt:BBta_6889 or syx:SynWH7803_1528 | -
Trichloroethene:Glutathione S-(1,2-Dichlorovinyl)Transferase | TCE + GSH <=> DCVG + H+ + Cl- | cytosol | 2.5.1.18 | app:CAP2UW1_3233 or ccup:BKK81_23820 or abs:AZOBR_p1130155 or bbt:BBta_6889 or syx:SynWH7803_1528 | -
2-(S-Glutathionyl)Acetyl-Chloride:Glutathione 2-(S-Glutathionyl)Acetyltransferase | GSH + 2-(S-Glutathionyl)acetyl chloride <=> 2-(S-Glutathionyl)acetyl glutathione + H+ + Cl- | cytosol | 2.5.1.18 | app:CAP2UW1_3233 or ccup:BKK81_23820 or abs:AZOBR_p1130155 or bbt:BBta_6889 or syx:SynWH7803_1528 | -
Chloroacetyl-Chloride:Glutathione S-Chloroacetyltransferase | Chloroacetyl chloride + GSH <=> S-(2-Chloroacetyl)glutathione + H+ + Cl- | cytosol | 2.5.1.18 | app:CAP2UW1_3233 or ccup:BKK81_23820 or abs:AZOBR_p1130155 or bbt:BBta_6889 or syx:SynWH7803_1528 | -
1-Nitro-5-Hydroxy-6-Glutathionyl-5,6-Dihydronaphthalene Glutathione-Lyase (Epoxide-Forming) | 1-Nitronaphthalene-5,6-oxide + GSH <=> 1-Nitro-5-hydroxy-6-glutathionyl-5,6-dihydronaphthalene | cytosol | 2.5.1.18 | app:CAP2UW1_3233 or ccup:BKK81_23820 or abs:AZOBR_p1130155 or bbt:BBta_6889 or syx:SynWH7803_1528 | -
1-Nitro-7-Hydroxy-8-Glutathionyl-7,8-Dihydronaphthalene Glutathione-Lyase (Epoxide-Forming) | 1-Nitronaphthalene-7,8-oxide + GSH <=> 1-Nitro-7-hydroxy-8-glutathionyl-7,8-dihydronaphthalene | cytosol | 2.5.1.18 | app:CAP2UW1_3233 or ccup:BKK81_23820 or abs:AZOBR_p1130155 or bbt:BBta_6889 or syx:SynWH7803_1528 | -
2,3-Dihydro-2-S-Glutathionyl-3-Hydroxy Bromobenzene Glutathione-Lyase (Epoxide-Forming) | Bromobenzene-2,3-oxide + GSH <=> 2,3-Dihydro-2-S-glutathionyl-3-hydroxy bromobenzene | cytosol | 2.5.1.18 | app:CAP2UW1_3233 or ccup:BKK81_23820 or abs:AZOBR_p1130155 or bbt:BBta_6889 or syx:SynWH7803_1528 | -
(1S)-Hydroxy-(2S)-Glutathionyl-1,2-Dihydronaphthalene Glutathione-Lyase (Epoxide-Forming) | (1S,2R)-Naphthalene epoxide + GSH <=> (1S)-Hydroxy-(2S)-glutathionyl-1,2-dihydronaphthalene | cytosol | 2.5.1.18 | app:CAP2UW1_3233 or ccup:BKK81_23820 or abs:AZOBR_p1130155 or bbt:BBta_6889 or syx:SynWH7803_1528 | -
S-(2,2-Dichloro-1-Hydroxy)Ethyl-Glutathione 2,2-Dichloroacetaldehyde-Lyase (Glutathione-Forming) | 2,2-Dichloroacetaldehyde + GSH <=> S-(2,2-Dichloro-1-hydroxy)ethyl glutathione | cytosol | 2.5.1.18 | app:CAP2UW1_3233 or ccup:BKK81_23820 or abs:AZOBR_p1130155 or bbt:BBta_6889 or syx:SynWH7803_1528 | -
4,5-Dihydro-4-Hydroxy-5-S-Glutathionyl-Benzo[A]Pyrene Glutathione-Lyase (Epoxide-Forming) | Benzo[a]pyrene-4,5-oxide + GSH <=> 4,5-Dihydro-4-hydroxy-5-S-glutathionyl-benzo[a]pyrene | cytosol | 2.5.1.18 | app:CAP2UW1_3233 or ccup:BKK81_23820 or abs:AZOBR_p1130155 or bbt:BBta_6889 or syx:SynWH7803_1528 | -
2-Bromoacetaldehyde:Glutathione S-(Formylmethyl)Transferase | 2-Bromoacetaldehyde + GSH <=> HBr + S-(Formylmethyl)glutathione + H+ | cytosol | 2.5.1.18 | app:CAP2UW1_3233 or ccup:BKK81_23820 or abs:AZOBR_p1130155 or bbt:BBta_6889 or syx:SynWH7803_1528 | -
1,2-Dibromoethane:Glutathione Ethylenetransferase | 1,2-Dibromoethane + GSH <=> Glutathione episulfonium ion + H+ + 2 HBr | cytosol | 2.5.1.18 | app:CAP2UW1_3233 or ccup:BKK81_23820 or abs:AZOBR_p1130155 or bbt:BBta_6889 or syx:SynWH7803_1528 | -
(1R)-Glutathionyl-(2R)-Hydroxy-1,2-Dihydronaphthalene Glutathione-Lyase (Epoxide-Forming) | GSH + (1S,2R)-Naphthalene epoxide <=> (1R)-Glutathionyl-(2R)-hydroxy-1,2-dihydronaphthalene | cytosol | 2.5.1.18 | app:CAP2UW1_3233 or ccup:BKK81_23820 or abs:AZOBR_p1130155 or bbt:BBta_6889 or syx:SynWH7803_1528 | -
3,4-Dihydro-3-Hydroxy-4-S-Glutathionyl Bromobenzene Glutathione-Lyase (Epoxide-Forming) | Bromobenzene-3,4-oxide + GSH <=> 3,4-Dihydro-3-hydroxy-4-S-glutathionyl bromobenzene | cytosol | 2.5.1.18 | app:CAP2UW1_3233 or ccup:BKK81_23820 or abs:AZOBR_p1130155 or bbt:BBta_6889 or syx:SynWH7803_1528 | -
1-Nitro-5-Glutathionyl-6-Hydroxy-5,6-Dihydronaphthalene Glutathione-Lyase (Epoxide-Forming) | GSH + 1-Nitronaphthalene-5,6-oxide <=> 1-Nitro-5-glutathionyl-6-hydroxy-5,6-dihydronaphthalene | cytosol | 2.5.1.18 | app:CAP2UW1_3233 or ccup:BKK81_23820 or abs:AZOBR_p1130155 or bbt:BBta_6889 or syx:SynWH7803_1528 | -
(1R)-Hydroxy-(2R)-Glutathionyl-1,2-Dihydronaphthalene Glutathione-Lyase (Epoxide-Forming) | (1R,2S)-Naphthalene epoxide + GSH <=> (1R)-Hydroxy-(2R)-glutathionyl-1,2-dihydronaphthalene | cytosol | 2.5.1.18 | app:CAP2UW1_3233 or ccup:BKK81_23820 or abs:AZOBR_p1130155 or bbt:BBta_6889 or syx:SynWH7803_1528 | -
1-Nitro-7-Glutathionyl-8-Hydroxy-7,8-Dihydronaphthalene Glutathione-Lyase (Epoxide-Forming) | GSH + 1-Nitronaphthalene-7,8-oxide <=> 1-Nitro-7-glutathionyl-8-hydroxy-7,8-dihydronaphthalene | cytosol | 2.5.1.18 | app:CAP2UW1_3233 or ccup:BKK81_23820 or abs:AZOBR_p1130155 or bbt:BBta_6889 or syx:SynWH7803_1528 | -
bromobenzene-3,4-oxide hydrolase | H2O + Bromobenzene-3,4-oxide <=> Bromobenzene-3,4-dihydrodiol | cytosol | 3.3.2.9 | fal:FRAAL3740 | -
(1R,2S)-naphthalene 1,2-oxide hydrolase | H2O + (1R,2S)-Naphthalene epoxide <=> trans-1,2-Dihydronaphthalene-1,2-diol | cytosol | 3.3.2.9 | fal:FRAAL3740 | -
epoxide hydrolase | H2O + 2,3-Epoxyaflatoxin B1 <=> Aflatoxin B1 diol | cytosol | 3.3.2.9 | fal:FRAAL3740 | -
microsomal epoxide hydrolase | 1a,11b-Dihydro-4,9-dimethylbenz[a]anthra[3,4-b]oxirene + H2O <=> trans-3,4-Dihydro-3,4-dihydroxy-7,12-dimethylbenz[a]anthracene | cytosol | 3.3.2.9 | fal:FRAAL3740 | -
(1S,2R)-naphthalene 1,2-oxide hydrolase | H2O + (1S,2R)-Naphthalene epoxide <=> 1,2-Dihydronaphthalene-1,2-diol | cytosol | 3.3.2.9 | fal:FRAAL3740 | -
benzo[a]pyrene-7,8-oxide hydrolase | Benzo[a]pyrene-7,8-oxide + H2O <=> Benzo[a]pyrene-cis-7,8-dihydrodiol | cytosol | 3.3.2.9 | fal:FRAAL3740 | -
7,8-dihydro-7-hydroxy-8-S-glutathionyl-benzo[a]pyrene hydrolase | Benzo[a]pyrene-cis-7,8-dihydrodiol + GSH <=> 7,8-Dihydro-7-hydroxy-8-S-glutathionyl-benzo[a]pyrene + H2O | cytosol | 2.5.1.18 | app:CAP2UW1_3233 or ccup:BKK81_23820 or abs:AZOBR_p1130155 or bbt:BBta_6889 or syx:SynWH7803_1528 | -
1-nitronaphthalene-5,6-oxide hydrolase | H2O + 1-Nitronaphthalene-5,6-oxide <=> 1,2-Dihydro-5-nitro-1,2-naphthalenediol | cytosol | 3.3.2.9 | fal:FRAAL3740 | -
microsomal epoxide hydrolase | 7,12-Dimethylbenz[a]anthracene 5,6-oxide + H2O <=> trans-5,6-Dihydro-5,6-dihydroxy-7,12-dimethylbenz[a]anthracene | cytosol | 3.3.2.9 | fal:FRAAL3740 | -
bromobenzene-2,3-oxide hydrolase | H2O + Bromobenzene-2,3-oxide <=> Bromobenzene-2,3-dihydrodiol | cytosol | 3.3.2.9 | fal:FRAAL3740 | -
Chloral:NAD(P)+ oxidoreductase | NAD + Chloral hydrate => Trichloroacetate + NADH + 2 H+ | cytosol | 1.2.1.5 | roa:Pd630_LPD05887 | -

Genes: mft:XA26_33660, bts:Btus_1061, msm:MSMEG_2048, myv:G155_05085, bxe:Bxe_B2518, hya:HY04AAS1_1631, reh:H16_B0517, msm:MSMEG_6616, mfj:MFLOJ_58300, rav:AAT18_15885, bxe:Bxe_B2357, reh:H16_B1699, alo:CRK58325, efl:EF62_0496, msm:MSMEG_0127, mrh:MycrhN_5192, myv:G155_00805, msm:MSMEG_1138, rrz:CS378_05535, mft:XA26_38970, ppq:PPSQR21_025320, msm:MSMEG_3464, mphl:MPHLCCUG_04232, nah:F5544_23755, lbj:LBJ_2359, mdx:BTO20_12475, halr:EFA46_010005, app:CAP2UW1_3233, ccup:BKK81_23820, abs:AZOBR_p1130155, bbt:BBta_6889, syx:SynWH7803_1528, fal:FRAAL3740, roa:Pd630_LPD05887